# Protein homeostasis > ubiquitin-proteasome system > 26S proteasome

Organism: Aquilegia oxysepala
Source: MapMan bin assignment (PLAZA 5.0)

Protein homeostasis > ubiquitin-proteasome system > 26S proteasome > 20S core particle (20):
Aqoxy7G04096, Aqoxy3G00422, Aqoxy6G01880, Aqoxy3G04299, Aqoxy2G04019, Aqoxy6G00260, Aqoxy5G01588, Aqoxy5G03672, Aqoxy5G00437, Aqoxy2G00037, Aqoxy5G03439, Aqoxy3G03773, Aqoxy5G00263, Aqoxy7G02700, Aqoxy7G02672, Aqoxy2G00238, Aqoxy6G02191, Aqoxy3G00766, Aqoxy3G00127, Aqoxy7G03170

Protein homeostasis > ubiquitin-proteasome system > 26S proteasome > 19S regulatory particle (25):
Aqoxy1G01463, Aqoxy2G01477, Aqoxy2G02732, Aqoxy2G02748, Aqoxy2G04028, Aqoxy3G02563, Aqoxy4G01267, Aqoxy4G01903, Aqoxy4G02648, Aqoxy4G03298, Aqoxy5G00076, Aqoxy5G00746, Aqoxy5G01459, Aqoxy5G01551, Aqoxy5G01830, Aqoxy5G04160, Aqoxy6G00403, Aqoxy6G01197, Aqoxy6G02093, Aqoxy6G02253, Aqoxy7G00908, Aqoxy7G02015, Aqoxy7G02310, Aqoxy7G02630, Aqoxy7G03128

Protein homeostasis > ubiquitin-proteasome system > 26S proteasome > regulation (2):
Aqoxy4G03223, Aqoxy7G01126

Identifier: 19.2.5
Parent bin: Protein homeostasis > ubiquitin-proteasome system
Child terms with annotated genes: Protein homeostasis > ubiquitin-proteasome system > 26S proteasome > 20S core particle (20); Protein homeostasis > ubiquitin-proteasome system > 26S proteasome > 19S regulatory particle (25); Protein homeostasis > ubiquitin-proteasome system > 26S proteasome > regulation (2)
